Organism: Limnochorda pilosa. Proteins placed by automatic annotation (unreviewed entries).

Sub-pathway: UDP from UMP (UMPK route)
Step 1 of 1: UMP kinase (EC 2.7.4.22). Genes: pyrH (LIP_1678, A0A0K2SKZ5)
  UMP + ATP = UDP + ADP [RHEA:24400]

Sub-pathway: CTP from UDP
Step 2 of 2: CTP synthase (glutamine hydrolyzing) (EC 6.3.4.2). Genes: pyrG (LIP_3146, A0A0K2SPA7)
  UTP + L-glutamine + ATP + H2O = CTP + L-glutamate + ADP + phosphate + 2 H(+) [RHEA:26426]
  L-glutamine + H2O = L-glutamate + NH4(+) [RHEA:15889]
  UTP + NH4(+) + ATP = CTP + ADP + phosphate + 2 H(+) [RHEA:16597]

Pathway: CTP biosynthesis via de novo pathway (pyrimidine metabolism) in Limnochorda pilosa.
